Organism: Paracidovorax konjaci. Proteins placed by automatic annotation (unreviewed entries).

Member: anhydro-N-acetylmuramic acid kinase (EC 2.7.1.170). Genes: anmK (SAMN04489710_10296, A0A1I1SBV6)
  1,6-anhydro-N-acetyl-beta-muramate + ATP + H2O = N-acetyl-D-muramate 6-phosphate + ADP + H(+) [RHEA:24952]
Member: UDP-N-acetylmuramate L-alanyl-gamma-D-glutamyl-meso-2,6-diaminoheptanedioate ligase (EC 6.3.2.45). Genes: mpl (SAMN04489710_107101, A0A1I1VR53)
  UDP-N-acetyl-alpha-D-muramate + L-alanyl-gamma-D-glutamyl-meso-2,6-diaminopimelate + ATP = UDP-N-acetyl-alpha-D-muramoyl-L-alanyl-gamma-D-glutamyl-meso-2,6-diaminopimelate + ADP + phosphate + H(+) [RHEA:29563]
Other members. Genes: nagZ (SAMN04489710_101275, A0A1I1RUV8)

Pathway: peptidoglycan recycling (cell wall biogenesis) in Paracidovorax konjaci.
